# Protein biosynthesis > ribosome biogenesis > large ribosomal subunit (LSU) > LSU proteome > component RPL13

Organism: Populus trichocarpa
Source: MapMan bin assignment (PLAZA 5.0)

Genes assigned to this bin (4):
- LOC7473881 (60S ribosomal protein L13-1)
- LOC7491903 (60S ribosomal protein L13-1)
- LOC18094068 (60S ribosomal protein L13-1)
- LOC7467594 (60S ribosomal protein L13-1)

Identifier: 17.1.2.1.13
Parent bin: Protein biosynthesis > ribosome biogenesis > large ribosomal subunit (LSU) > LSU proteome
